Fatty acid biosynthesis in Schleiferia thermophila

Class: Lipid metabolism. Proteins placed by automatic annotation (unreviewed entries).

Member: beta-ketoacyl-[acyl-carrier-protein] synthase III (EC 2.3.1.180). Genes: fabH (DES35_10589, A0A369A111), fabH (DES35_101150, A0A369A6A4)
  malonyl-[ACP] + acetyl-CoA + H(+) = 3-oxobutanoyl-[ACP] + CO2 + CoA [RHEA:12080]
Member: 3-oxoacyl-[acyl-carrier-protein] reductase (EC 1.1.1.100). Genes: DES35_101281 (A0A369A6N0)
  a (3R)-hydroxyacyl-[ACP] + NADP(+) = a 3-oxoacyl-[ACP] + NADPH + H(+) [RHEA:17397]
Member: beta-ketoacyl-[acyl-carrier-protein] synthase I (EC 2.3.1.41); beta-ketoacyl-[acyl-carrier-protein] synthase II (EC 2.3.1.179). Genes: DES35_101141 (A0A369A6V2)
  a fatty acyl-[ACP] + malonyl-[ACP] + H(+) = a 3-oxoacyl-[ACP] + holo-[ACP] + CO2 [RHEA:22836]
  (9Z)-hexadecenoyl-[ACP] + malonyl-[ACP] + H(+) = 3-oxo-(11Z)-octadecenoyl-[ACP] + holo-[ACP] + CO2 [RHEA:55040]
Other members. Genes: DES35_10588 (A0A369A217), acpP (DES35_101142, A0A369A699)
